CMP-3-deoxy-D-manno-octulosonate biosynthesis in Sinomicrobium pectinilyticum

Class: Nucleotide-sugar biosynthesis. Proteins placed by automatic annotation (unreviewed entries).

Sub-pathway: CMP-3-deoxy-D-manno-octulosonate from 3-deoxy-D-manno-octulosonate and CTP
Step 1 of 1: 3-deoxy-manno-octulosonate cytidylyltransferase (EC 2.7.7.38). Genes: kdsB (ED312_15855, A0A3N0E5M8)
  3-deoxy-alpha-D-manno-oct-2-ulosonate + CTP = CMP-3-deoxy-beta-D-manno-octulosonate + diphosphate [RHEA:23448]
